One subsystem of EMBL GEMs Geminocystis herdmanii PCC 6308, a genome-scale metabolic model of Geminocystis herdmanii PCC 6308: 4 reactions and 4 genes.
The model file names no subsystems; reactions are grouped by the subsystem or pathway that their identifiers have in BiGG, VMH, KEGG or MetaCyc, so a group may be only a fragment of its pathway.

- AMP + Inorganic triphosphate <=> ADP + Diphosphate in the cytosol. Adenylate kinase (Inorganic triphosphate) (EC 2.7.4.3), encoded by WP_017294602.1.
- CMP + H+ + H2O => Ammonium + UMP in the cytosol. CMP deaminase (EC 3.5.4.12), encoded by WP_017295559.1.
- ATP + Ammonium + UTP => ADP + CTP + 2 H+ + Phosphate in the cytosol. CTP synthase  NH3 (EC 6.3.4.2), encoded by WP_017293961.1.
- H+ + H2O + 5-Methylcytosine <=> Ammonium + Thymine in the cytosol. 5-Methylcytosine aminohydrolase (EC 3.5.4.1), encoded by WP_017292765.1.

Genes: WP_017294602.1, WP_017295559.1, WP_017293961.1, WP_017292765.1

Subsystem: Nucleotide Metabolism